One subsystem of EMBL GEMs Kribbella catacumbae DSM 19601, a genome-scale metabolic model of Kribbella catacumbae DSM 19601: 38 reactions and 20 genes.
The model file names no subsystems; reactions are grouped by the subsystem or pathway that their identifiers have in BiGG, VMH, KEGG or MetaCyc, so a group may be only a fragment of its pathway.

- Calcium [cytosol] + Sodium [periplasm] ⇌ Sodium [cytosol] + Calcium [periplasm]. Calcium / sodium antiporter (1:1), encoded by WP_020388721.1.
- H+ [cytosol] + 2 Chloride [periplasm] → 2 Chloride [cytosol] + H+ [periplasm]. Chloride transport out via proton antiport (2:1) (periplasm), no gene assigned.
- ATP [cytosol] + Co2+ [cytosol] + H2O [cytosol] → ADP [cytosol] + H+ [cytosol] + Phosphate [cytosol] + Co2+ [periplasm]. Cobalt (Co+2) ABC transporter (periplasm), encoded by WP_020389659.1 or WP_083933553.1.
- Co2+ [cytosol] + H+ [periplasm] → H+ [cytosol] + Co2+ [periplasm]. Cobalt (Co+2) transport out via proton antiport (periplasm), encoded by WP_020390551.1.
- 4 Cu+ + 4 H+ + O2 → 4 Cu2+ + 2 H2O in the periplasm. Cuprous Oxidase (Cu+1) (EC 1.16.3), encoded by WP_020387065.1.
- ATP [cytosol] + Cu2+ [cytosol] + H2O [cytosol] → ADP [cytosol] + H+ [cytosol] + Phosphate [cytosol] + Cu2+ [periplasm]. Copper (Cu+2) ABC transporter (periplasm) (EC 3.6.3.4), encoded by WP_020389659.1.
- Enterochelin + 3 H2O → 3 2,3-dihydroxybenzoylserine + 3 H+ in the cytosol. Enterochelin Esterase (EC 3.1.1), encoded by WP_020393303.1.
- Enterochelin + UDPglucose → H+ + UDP + Enterobactin monoglycosylated in the cytosol. Glycosyl transferase, no gene assigned.
- UDPglucose + Enterobactin monoglycosylated → H+ + UDP + Salmochelin-S4 in the cytosol. Glycosyl transferase, no gene assigned.
- Reduced FMN + Isethionic acid + O2 → FMN + Glycolaldehyde + H+ + H2O + Sulfite in the cytosol. FMNH2-dependent monooxygenase (EC 1.14.14.5), encoded by WP_085955562.1.
- Reduced FMN + Methanesulfonate + O2 → Formaldehyde + FMN + H+ + H2O + Sulfite in the cytosol. FMNH2-dependent monooxygenase (methanesulfonate) (EC 1.14.14.5), encoded by WP_085955562.1.
- Ethanesulfonate + Reduced FMN + O2 → Acetaldehyde + FMN + H+ + H2O + Sulfite in the cytosol. FMNH2-dependent monooxygenase (ethanesulfonate), encoded by WP_085955562.1.
- Butanesulfonate + Reduced FMN + O2 → Butanal + FMN + H+ + H2O + Sulfite in the cytosol. FMNH2-dependent monooxygenase (butanesulfonate) (EC 1.14.14.5), encoded by WP_085955562.1.
- Reduced FMN + O2 + Sulfoacetate → FMN + Glyoxylate + H+ + H2O + Sulfite in the cytosol. FMNH2-dependent monooxygenase (sulfoacetate), encoded by WP_085955562.1.
- ATP [cytosol] + H2O [cytosol] + Fe2+ [periplasm] → ADP [cytosol] + Fe2+ [cytosol] + H+ [cytosol] + Phosphate [cytosol]. Iron (II) transport via ABC system (periplasm), encoded by WP_020387070.1 or WP_020388388.1.
- Fe2+ [periplasm] + H+ [periplasm] → Fe2+ [cytosol] + H+ [cytosol]. Iron (II) transport in via proton symport (periplasm), encoded by WP_026162499.1.
- Enterochelin [periplasm] + H+ [periplasm] → H+ [cytosol] + Enterochelin [extracellular space]. Enterochelin transport (secretion periplasm), no gene assigned.
- 4 Fe2+ + 4 H+ + O2 → 4 Fe3+ + 2 H2O in the periplasm. Ferroxidase (EC 1.16.3.1), encoded by WP_020387065.1.
- ATP [cytosol] + H2O [cytosol] + Hg2+ [cytosol] → ADP [cytosol] + H+ [cytosol] + Phosphate [cytosol] + Hg2+ [periplasm]. Mercury (Hg+2) ABC transporter (periplasm), encoded by WP_020389659.1.
- Mn2+ [cytosol] + H+ [periplasm] → H+ [cytosol] + Mn2+ [periplasm]. Manganese (Mn+2) transport out via proton antiport (periplasm), encoded by WP_020390551.1.
- ATP [cytosol] + H2O [cytosol] + Molybdate [periplasm] → ADP [cytosol] + H+ [cytosol] + Molybdate [cytosol] + Phosphate [cytosol]. Molybdate transport via ABC system (periplasm) (EC 3.6.3.29), no gene assigned.
- Sodium [cytosol] + 2 H+ [periplasm] → 2 H+ [cytosol] + Sodium [periplasm]. Sodium proton antiporter (H:NA is 2) (periplasm), encoded by WP_020391027.1.
- Sodium [cytosol] + H+ [periplasm] → H+ [cytosol] + Sodium [periplasm]. Sodium transport out via proton antiport (cytoplasm to periplasm), encoded by WP_020390904.1 or WP_085955558.1.
- Ammonium [periplasm] ⇌ Ammonium [cytosol]. Ammonia reversible transport (periplasm), spontaneous (no gene).
- O2 [periplasm] ⇌ O2 [cytosol]. O2 transport via diffusion (periplasm), spontaneous (no gene).
- H+ [periplasm] + Phosphate [periplasm] ⇌ H+ [cytosol] + Phosphate [cytosol]. Phosphate reversible transport via symport (periplasm), encoded by WP_020387746.1.
- H+ [periplasm] + Salmochelin-S4 [periplasm] → H+ [cytosol] + Salmochelin-S4 [extracellular space]. Salmochelin S4 transport secretion periplasm, no gene assigned.
- ATP [cytosol] + H2O [cytosol] + Sulfate [periplasm] → ADP [cytosol] + H+ [cytosol] + Phosphate [cytosol] + Sulfate [cytosol]. Sulfate transport via ABC system (periplasm) (EC 3.6.3.25), no gene assigned.
- ATP [cytosol] + H2O [cytosol] + Zinc [cytosol] → ADP [cytosol] + H+ [cytosol] + Phosphate [cytosol] + Zinc [periplasm]. Zinc (Zn+2) ABC transporter, efflux (periplasm) (EC 3.6.3.5), encoded by WP_020389659.1 or WP_020389669.1.
- Zinc [cytosol] + H+ [periplasm] → H+ [cytosol] + Zinc [periplasm]. Zinc (Zn+2) transport out via proton antiport (periplasm), encoded by WP_020390551.1.
- ATP [cytosol] + Cadmium [cytosol] + H2O [cytosol] → ADP [cytosol] + H+ [cytosol] + Phosphate [cytosol] + Cadmium [periplasm]. Cadmium (Cd+2) ABC transporter (periplasm) (EC 3.6.3.46), encoded by WP_020389659.1.
- Cadmium [periplasm] → Cadmium [cytosol]. Cadmium (+2) transport in via permease (no H+), no gene assigned.
- Cadmium [cytosol] + H+ [periplasm] → H+ [cytosol] + Cadmium [periplasm]. Cadmium (Cd+2) transport out via proton antiport (periplasm), encoded by WP_020390551.1.
- H+ [periplasm] + Potassium [periplasm] → H+ [cytosol] + Potassium [cytosol]. Potassium transport in via proton symport (periplasm), encoded by WP_020389996.1 or WP_020391307.1.
- Potassium [cytosol] + H+ [periplasm] → H+ [cytosol] + Potassium [periplasm]. Potassium transport out via proton antiport (periplasm), encoded by WP_020390904.1.
- ATP [cytosol] + H2O [cytosol] + Nickel [cytosol] → ADP [cytosol] + H+ [cytosol] + Phosphate [cytosol] + Nickel [periplasm]. Nickle (Ni+2) ABC transporter (periplasm) (EC 3.6.3.24), encoded by WP_020389659.1.
- ATP [cytosol] + H2O [cytosol] + Nickel [periplasm] → ADP [cytosol] + H+ [cytosol] + Nickel [cytosol] + Phosphate [cytosol]. Nickel transport via ABC system (uptake, periplasm) (EC 3.6.3.24), encoded by WP_020386120.1 and WP_020386121.1 and WP_020386122.1.
- Nickel [cytosol] + H+ [periplasm] → H+ [cytosol] + Nickel [periplasm]. Nickle (Ni+2) transport out via proton antiport (periplasm), encoded by WP_020390551.1.

Genes: WP_020388721.1, WP_020389659.1, WP_020390551.1, WP_083933553.1, WP_020387065.1, WP_020393303.1, WP_085955562.1, WP_020387070.1, WP_020388388.1, WP_026162499.1, WP_020389996.1, WP_020391307.1, WP_020390904.1, WP_020391027.1, WP_085955558.1, WP_020386120.1, WP_020386121.1, WP_020386122.1, WP_020387746.1, WP_020389669.1

Subsystem: Inorganic Ion Transport and Metabolism